# Protein modification > phosphorylation > protein kinase (NEK)

Organism: Amborella trichopoda
Source: MapMan bin assignment (PLAZA 5.0)

Genes assigned to this bin (3):
- ATR0605G360
- ATR0665G218
- ATR0772G156

Identifier: 18.4.14
Parent bin: Protein modification > phosphorylation
